tRNA modification in Acuticoccus I52.16.1

Genome GCF_022865125.1 (Alphaproteobacteria); 32 of 67 orthologous groups present.

- DusA, tRNA-dihydrouridine synthase (COG0042; EC 1.3.1.91): MRB58_RS00055 (WP_256461694.1, 351 aa), MRB58_RS03125 (WP_244780254.1, 332 aa)
  (1) 5,6-dihydrouridine(20) in tRNA + NADP(+) = uridine(20) in tRNA + NADPH + H(+). (2) 5,6-dihydrouridine(20) in tRNA + NAD(+) = uridine(20) in tRNA + NADH + H(+)
- MiaA, tRNA A37 N6-isopentenylltransferase MiaA (COG0324; EC 2.5.1.75): MRB58_RS16170 (WP_244782014.1, 296 aa)
  adenosine(37) in tRNA + dimethylallyl diphosphate = N(6)-dimethylallyladenosine(37) in tRNA + diphosphate
- MiaB, tRNA A37 methylthiotransferase MiaB (COG0621; EC 2.8.4.3): MRB58_RS17290 (WP_244778347.1, 449 aa), MRB58_RS19305 (WP_244778717.1, 423 aa)
  N(6)-dimethylallyladenosine(37) in tRNA + (sulfur carrier)-SH + AH2 + 2 S-adenosyl-L-methionine = 2-methylsulfanyl-N(6)-dimethylallyladenosine(37) in tRNA + (sulfur carrier)-H + 5'-deoxyadenosine + L-methionine + A + S-adenosyl-L-homocysteine + 2 H(+)
- TsaB, tRNA A37 threonylcarbamoyladenosine modification protein TsaB (COG1214): MRB58_RS17275 (WP_244778345.1, 208 aa)
- TsaC, tRNA A37 threonylcarbamoyladenosine synthetase subunit TsaC/SUA5/YrdC (COG0009; EC 2.7.7.87): MRB58_RS15895 (WP_244778096.1, 339 aa)
  L-threonine + hydrogencarbonate + ATP = L-threonylcarbamoyladenylate + diphosphate + H2O
- TsaD, tRNA A37 threonylcarbamoyltransferase TsaD (COG0533; EC 2.3.1.234): MRB58_RS13040 (WP_256461671.1, 377 aa)
  L-threonylcarbamoyladenylate + adenosine(37) in tRNA = N(6)-L-threonylcarbamoyladenosine(37) in tRNA + AMP + H(+)
- TsaE, tRNA A37 threonylcarbamoyladenosine biosynthesis protein TsaE (COG0802): MRB58_RS07015 (WP_244781008.1, 487 aa)
- TrmB, tRNA G46 N7-methylase TrmB (COG0220; EC 2.1.1.33): MRB58_RS17325 (WP_244778353.1, 402 aa)
  guanosine(46) in tRNA + S-adenosyl-L-methionine = N(7)-methylguanosine(46) in tRNA + S-adenosyl-L-homocysteine
- TrmD, tRNA G37 N-methylase TrmD (COG0336; EC 2.1.1.228): MRB58_RS06915 (WP_244780985.1, 231 aa)
  guanosine(37) in tRNA + S-adenosyl-L-methionine = N(1)-methylguanosine(37) in tRNA + S-adenosyl-L-homocysteine + H(+)
- MnmA, tRNA U34 2-thiouridine synthase MnmA/TrmU, contains the PP-loop ATPase domain (COG0482; EC 2.8.1.13): MRB58_RS17540 (WP_244782032.1, 387 aa)
  S-sulfanyl-L-cysteinyl-[protein] + uridine(34) in tRNA + AH2 + ATP = 2-thiouridine(34) in tRNA + L-cysteinyl-[protein] + A + AMP + diphosphate + H(+)
- MnmE, tRNA U34 5-carboxymethylaminomethyl modifying GTPase MnmE/TrmE (COG0486): MRB58_RS09885 (WP_244781543.1, 432 aa)
- MnmG, tRNA U34 5-carboxymethylaminomethyl modifying enzyme MnmG/GidA (COG0445): MRB58_RS09890 (WP_244781544.1, 619 aa)
- PcnB, tRNA nucleotidyltransferase/poly(A) polymerase (COG0617; EC 2.7.7.72): MRB58_RS04820 (WP_244780602.1, 414 aa)
  a tRNA precursor + 2 CTP + ATP = a tRNA with a 3' CCA end + 3 diphosphate
- QueA, S-adenosylmethionine:tRNA-ribosyltransferase-isomerase (queuine synthetase) (COG0809; EC 2.4.99.17): MRB58_RS19145 (WP_244778688.1, 350 aa)
  7-aminomethyl-7-carbaguanosine(34) in tRNA + S-adenosyl-L-methionine = epoxyqueuosine(34) in tRNA + adenine + L-methionine + 2 H(+)
- QueD, 6-pyruvoyl-tetrahydropterin synthase (COG0720; EC 4.1.2.50): MRB58_RS06300 (WP_244780873.1, 132 aa)
  7,8-dihydroneopterin 3'-triphosphate + H2O = 6-carboxy-5,6,7,8-tetrahydropterin + triphosphate + acetaldehyde + 2 H(+)
- QueG, Epoxyqueuosine reductase QueG (queuosine biosynthesis) (COG1600; EC 1.17.99.6): MRB58_RS05480 (WP_244780721.1, 381 aa)
  epoxyqueuosine(34) in tRNA + AH2 = queuosine(34) in tRNA + A + H2O
- SpoU, tRNA G18 (ribose-2'-O)-methylase SpoU (COG0566; EC 2.1.1.34): MRB58_RS02840 (WP_244780190.1, 265 aa), MRB58_RS09615 (WP_244781495.1, 266 aa), MRB58_RS13250 (WP_244777604.1, 239 aa)
  guanosine(18) in tRNA + S-adenosyl-L-methionine = 2'-O-methylguanosine(18) in tRNA + S-adenosyl-L-homocysteine + H(+)
- TadA, tRNA(Arg) A34 adenosine deaminase TadA (COG0590; EC 3.5.4.33): MRB58_RS08875 (WP_244781936.1, 148 aa), MRB58_RS21055 (WP_244779040.1, 207 aa)
  adenosine(34) in tRNA + H2O + H(+) = inosine(34) in tRNA + NH4(+)
- RluF, tRNA(Tyr)-35 pseudouridylate synthase RluF (COG1187): MRB58_RS08870 (WP_244781357.1, 755 aa)
- Tgt, Queuine/archaeosine tRNA-ribosyltransferase (COG0343; EC 2.4.2.29): MRB58_RS19150 (WP_244778689.1, 388 aa)
  7-aminomethyl-7-carbaguanine + guanosine(34) in tRNA = 7-aminomethyl-7-carbaguanosine(34) in tRNA + guanine
- TilS, tRNA(Ile)-lysidine synthase TilS/MesJ or tRNA-C32 2-thiocytidine synthase TtcA (COG0037; EC 6.3.4.19;EC 2.8.1.-): MRB58_RS09120 (WP_244781403.1, 406 aa)
  cytidine(34) in tRNA(Ile2) + L-lysine + ATP = lysidine(34) in tRNA(Ile2) + AMP + diphosphate + H(+)
- Trm4, tRNA-C34 or C48 C5-methylase Trm4/Trm9 (COG0144; EC:2.1.1.229;EC 2.1.1.-): MRB58_RS02380 (WP_244780053.1, 428 aa), MRB58_RS04805 (WP_244780599.1, 441 aa)
  5-(carboxymethyl)uridine(34) in tRNA + S-adenosyl-L-methionine = 5-(2-methoxy-2-oxoethyl)uridine(34) in tRNA + S-adenosyl-L-homocysteine
- Trm7, tRNA-C32/G34 (ribose-2'-O)-methylase Trm7 (COG0293; EC 2.1.1.205): MRB58_RS14295 (WP_244781990.1, 228 aa)
  cytidine(32)/guanosine(34) in tRNA + 2 S-adenosyl-L-methionine = 2'-O-methylcytidine(32)/2'-O-methylguanosine(34) in tRNA + 2 S-adenosyl-L-homocysteine + 2 H(+)
- TrmA, tRNA/tmRNA/rRNA uracil-C5-methylase, TrmA/RlmC/RlmD family (COG2265; EC 2.1.1.35;EC 2.1.1.189;EC 2.1.1.190): MRB58_RS15840 (WP_244778087.1, 361 aa)
  uridine(54) in tRNA + S-adenosyl-L-methionine = 5-methyluridine(54) in tRNA + S-adenosyl-L-homocysteine + H(+); uridine(747) in 23S rRNA + S-adenosyl-L-methionine = 5-methyluridine(747) in 23S rRNA + S-adenosyl-L-homocysteine + H(+); uridine(1939) in 23S rRNA + S-adenosyl-L-methionine = 5-methyluridine(1939) in 23S rRNA + S-adenosyl-L-homocysteine + H(+)
- TrmFO, Folate-dependent tRNA-U54 methylase TrmFO/GidA (COG1206; EC 2.1.1.74): MRB58_RS19570 (WP_244778767.1, 464 aa)
  (1) uridine(54) in tRNA + (6R)-5,10-methylene-5,6,7,8-tetrahydrofolate + NADH + H(+) = 5-methyluridine(54) in tRNA + (6S)-5,6,7,8-tetrahydrofolate + NAD(+). (2) uridine(54) in tRNA + (6R)-5,10-methylene-5,6,7,8-tetrahydrofolate + NADPH + H(+) = 5-methyluridine(54) in tRNA + (6S)-5,6,7,8-tetrahydrofolate + NADP(+)
- TrmJ, tRNA-C32,U32 (ribose-2'-O)-methylase TrmJ or a related methyltransferase (COG0565; EC 2.1.1.200): MRB58_RS02680 (WP_244780154.1, 256 aa)
  (1) cytidine(32) in tRNA + S-adenosyl-L-methionine = 2'-O-methylcytidine(32) in tRNA + S-adenosyl-L-homocysteine + H(+). (2) uridine(32) in tRNA + S-adenosyl-L-methionine = 2'-O-methyluridine(32) in tRNA + S-adenosyl-L-homocysteine + H(+)
- CmoM, tRNA-U34 5-carboxymethoxyuridine methylase CmoM (COG2227; EC:2.1.1.-): MRB58_RS02690 (WP_244780157.1, 221 aa), MRB58_RS06480 (WP_244780908.1, 257 aa), MRB58_RS11535 (WP_244781838.1, 207 aa), MRB58_RS16425 (WP_244778189.1, 219 aa)
- TapT, tRNA-U47 aminocarboxypropyltransferase TapT (COG1187; EC:2.5.1.25): MRB58_RS08870 (WP_244781357.1, 755 aa)
  a uridine in tRNA + S-adenosyl-L-methionine = a 3-[(3S)-3-amino-3-carboxypropyl]uridine in tRNA + S-methyl-5'-thioadenosine + H(+)
- TrmL, tRNA(Leu) C34 or U34 (ribose-2'-O)-methylase TrmL, contains SPOUT domain (COG0219; EC 2.1.1.207): MRB58_RS15075 (WP_244777943.1, 153 aa)
  (1) cytidine(34) in tRNA + S-adenosyl-L-methionine = 2'-O-methylcytidine(34) in tRNA + S-adenosyl-L-homocysteine + H(+). (2) 5-carboxymethylaminomethyluridine(34) in tRNA(Leu) + S-adenosyl-L-methionine = 5-carboxymethylaminomethyl-2'-O-methyluridine(34) in tRNA(Leu) + S-adenosyl-L-homocysteine + H(+)
- TrmR, tRNA 5-hydroxyU34 O-methylase TrmR/YrrM (COG4122; EC 2.1.1.-): MRB58_RS02310 (WP_244780032.1, 300 aa), MRB58_RS12625 (WP_244777433.1, 229 aa), MRB58_RS13710 (WP_244777692.1, 279 aa)
- TruA, tRNA-U38,U39,U40 pseudouridine synthase TruA (COG0101; EC 5.4.99.12): MRB58_RS02860 (WP_244780193.1, 252 aa)
  uridine(38/39/40) in tRNA = pseudouridine(38/39/40) in tRNA
- TruB, tRNA-U55 pseudouridine synthase TruB (COG0130; EC 5.4.99.25): MRB58_RS00835 (WP_244779754.1, 342 aa)
  uridine(55) in tRNA = pseudouridine(55) in tRNA
Not found in this genome: MiaE (COG4445), TcdA (COG1179), Bud32 (COG3642), Pcc1 (COG2892), Trm11 (COG1041), MnmC (COG4121), QueC (COG0603), QueE (COG0602), QueFC (COG0780), CCA1 (COG1746), Cgi121 (COG1617), Gcd14 (COG2519), Pus10 (COG1258), SEN2 (COG1676), SelU (COG2603), Tan1 (COG1818), Thg1 (COG4021), TiaS (COG1571), TmcA (COG1444), TmcAL (COG1323), Trl1 (COG5324), Trm5 (COG2520), Dcm (COG0270), CmoB (COG0500), TrmK (COG2384), TrmN6 (COG4123), TrmO (COG1720), TrmY (COG1901), Trm1 (COG1867), Trm10 (COG2419), Trm14 (COG0116), TruD (COG0585), Tyw1 (COG0731), Tyw3 (COG1590),  (COG2117)
